XMP biosynthesis via salvage pathway in Roseobacter ponti

Class: Purine metabolism. Proteins placed by automatic annotation (unreviewed entries).

Sub-pathway: XMP from xanthine
Step 1 of 1: xanthine phosphoribosyltransferase (EC 2.4.2.22); hypoxanthine phosphoribosyltransferase (EC 2.4.2.8). Genes: gpt (G3256_07065, A0A858SQ96)
  XMP + diphosphate = xanthine + 5-phospho-alpha-D-ribose 1-diphosphate [RHEA:10800]
  IMP + diphosphate = hypoxanthine + 5-phospho-alpha-D-ribose 1-diphosphate [RHEA:17973]
  GMP + diphosphate = guanine + 5-phospho-alpha-D-ribose 1-diphosphate [RHEA:25424]
